Organism: Chryseobacterium pennae. Proteins placed by automatic annotation (unreviewed entries).

Member: thymidylate synthase (EC 2.1.1.45). Genes: thyA (DRF65_05435, A0A3D9CCV2)
  dUMP + (6R)-5,10-methylene-5,6,7,8-tetrahydrofolate = 7,8-dihydrofolate + dTMP [RHEA:12104]

Pathway: dTTP biosynthesis (pyrimidine metabolism) in Chryseobacterium pennae.
